Organism: Helianthus annuus

Inferred computationally, by protein orthology, from the curated rice pathway; names of forms and residue numbers follow that pathway's proteins.

Steps in order:

Reaction 1: aspartate kinase
L-Asp + ATP → L-aspartyl-4-phosphate + ADP
Takes place in: cytosol
Catalysed by: aspartate kinase, aspartate kinase activity (EC 2.7.2.4)
Where:
  L-Asp = L-aspartate(1-)
  L-aspartyl-4-phosphate = 4-phospho-L-aspartic acid
  aspartate kinase = any of Homologues of aspartokinase (LOC_OS03G63330.1), Homologues of bifunctional aspartokinase/homoserine dehydrogenase (LOC_OS08G25390.1)
  Homologues of aspartokinase (LOC_OS03G63330.1) = any of LOC110926416, LOC110868570
  Homologues of bifunctional aspartokinase/homoserine dehydrogenase (LOC_OS08G25390.1) = any of LOC110924030, LOC110879567
Next: step 2
Leads on, in another pathway, to: aspartate-semialdehyde dehydrogenase plastidic

Reaction 2: aspartate-semialdehyde dehydrogenase
L-aspartyl-4-phosphate + NADPH + H+ → L-aspartate-semialdehyde + NADP+ + Pi
Takes place in: cytosol
Catalysed by: aspartate-semialdehyde dehydrogenase, aspartate-semialdehyde dehydrogenase (NADP+) activity (EC 1.2.1.11)
Where:
  L-aspartate-semialdehyde = L-aspartic 4-semialdehyde
  aspartate-semialdehyde dehydrogenase = any of Homologues of semialdehyde dehydrogenase (LOC_OS03G42110.1), LOC110894530
  Homologues of semialdehyde dehydrogenase (LOC_OS03G42110.1) = any of LOC110898502, LOC110886894, LOC110914994
Next: step 3
Leads on, in another pathway, to: dihydrodipicolinate synthase

Reaction 3: homoserine dehydrogenase
L-aspartate-semialdehyde + H+ + NAD(P)H → homoserine + NAD(P)+
Takes place in: cytosol
Catalysed by: homoserine dehydrogenase, homoserine dehydrogenase activity (EC 1.1.1.3)
Where:
  NAD(P)H = any of NADH, NADPH
  homoserine = L-homoserine
  NAD(P)+ = any of NAD+, NADP+
  homoserine dehydrogenase = any of LOC110930285, Homologues of bifunctional aspartokinase/homoserine dehydrogenase (LOC_OS08G25390.1)
Leads on, in another pathway, to: homoserine kinase

Participating genes (9): LOC110868570, LOC110879567, LOC110886894, LOC110894530, LOC110898502, LOC110914994, LOC110924030, LOC110926416, LOC110930285

Pathway: Homoserine biosynthesis
Plant Reactome R-HAN-1119295; GO: L-homoserine biosynthetic process (GO:0009090)

Parent pathway: Amino acid biosynthesis